A KEGG organism pathway
Organism: Deinococcus sonorensis (Prokaryotes > Bacteria > Deinococcota > Deinococcus)
Projected from a reference pathway through KEGG orthologs, so not all of it need apply to this organism.
Only part of this genome's gene assignments is listed here.

Reactions
  Selenate => Adenylyl selenate. ATP + Selenate <=> Diphosphate + Adenylyl selenate (R04929, EC 2.7.7.4). Catalysed by sulfate adenylyltransferase: sat (ABOD76_15870).
  L-Selenocystathionine => Selenohomocysteine. L-Selenocystathionine + H2O <=> Selenohomocysteine + Ammonia + Pyruvate (R04941, EC 4.4.1.13). Catalysed by cysteine-S-conjugate beta-lyase: ABOD76_17020.
  Selenohomocysteine => L-Selenomethionine. Selenohomocysteine + 5-Methyltetrahydropteroyltri-L-glutamate <=> L-Selenomethionine + Tetrahydropteroyltri-L-glutamate (R09365, EC 2.1.1.13). Catalysed by 5-methyltetrahydrofolate--homocysteine methyltransferase: metH (ABOD76_16675).
  L-Selenomethionine => Selenomethionyl-tRNA(Met). ATP + L-Selenomethionine + tRNA(Met) <=> AMP + Diphosphate + Selenomethionyl-tRNA(Met) (R04773, EC 6.1.1.10). Catalysed by methionyl-tRNA synthetase: metG (ABOD76_05330).

This pathway is Selenocompound metabolism - Deinococcus sonorensis.
KEGG pathway dsc00450
Class: Metabolism > Metabolism of other amino acids
